EMBL GEMs Shimia marina CECT 7688: Alternate Carbon Metabolism
Organism: Shimia marina CECT 7688
79 reactions and 70 genes.
The model file names no subsystems; reactions are grouped by the subsystem or pathway that their identifiers have in BiGG, VMH, KEGG or MetaCyc, so a group may be only a fragment of its pathway.

reaction | equation | compartment | EC | gene rule | PMID
2DGLCNRx: 2-dehydro-D-gluconate reductase (NADH) | H+ + NADH + 2-Dehydro-D-gluconate -> D-Gluconate + NAD+ | cytosol | - | WP_058239534.1 | -
5DGLCNR: 5-dehydro-D-gluconate reductase | 5-Dehydro-D-gluconate + H+ + NADPH <-> D-Gluconate + NADP+ | cytosol | 1.1.1.69 | WP_058238229.1 | -
GNK: Gluconokinase | ATP + D-Gluconate -> 6-Phospho-D-gluconate + ADP + H+ | cytosol | 2.7.1.12 | WP_058238331.1 | -
2DGLCNRy: 2-dehydro-D-gluconate reductase (NADPH) | H+ + NADPH + 2-Dehydro-D-gluconate -> D-Gluconate + NADP+ | cytosol | 1.1.1.215 | WP_058239534.1 | -
2HH24DDH1: 2hh24dd hydratase | H2O + 2-Hydroxyhepta-2-4-dienedioate -> 2,4-Dihydroxyhept-2-enedioate | cytosol | - | - | -
DHEDAA: 2,4-dihydroxyhept-2-ene-1,7-dioic acid aldolase | 2,4-Dihydroxyhept-2-enedioate -> Pyruvate + Succinic semialdehyde | cytosol | 4.1.2.52 | WP_058238222.1 | -
DDPGALA: 2-dehydro-3-deoxy-6-phosphogalactonate aldolase | 2-Dehydro-3-deoxy-D-galactonate 6-phosphate <-> Glyceraldehyde 3-phosphate + Pyruvate | cytosol | 4.1.2.55 | - | -
MCITL2: Methylisocitrate lyase | Methylisocitrate <-> Pyruvate + Succinate | cytosol | 4.1.3.30 | WP_058238133.1 | -
OCOAT2r: 3-oxoacid CoA-transferase (Succinyl-CoA: 3-methylbutanoate) | Succinyl-CoA + 3-Methylbutanoic acid <-> Succinate + Isovaleryl-CoA | cytosol | - | - | -
VOR1b: 4-methyl-2-oxopentaoate dehydrogenase (ferredoxin) | 4-Methyl-2-oxopentanoate + CoA + Ferredoxin (oxidized form 4:2) <-> CO2 + H+ + Isovaleryl-CoA + Ferredoxin (reduced form 4:2) | cytosol | - | - | -
POR3b: Pyruvate synthase | 2-Oxobutanoate + CoA + Ferredoxin (oxidized form 4:2) <-> CO2 + H+ + Propanoyl-CoA + Ferredoxin (reduced form 4:2) | cytosol | - | - | -
VOR3b: 3-methyl-2-oxopentanoate dehydrogenase (ferredoxin) | (S)-3-Methyl-2-oxopentanoate + CoA + Ferredoxin (oxidized form 4:2) <-> CO2 + H+ + 2-Methylbutanoyl-CoA + Ferredoxin (reduced form 4:2) | cytosol | - | - | -
MCITS: 2-methylcitrate synthase | H2O + Oxaloacetate + Propanoyl-CoA -> 2-Methylcitrate + CoA + H+ | cytosol | 2.3.3.5 | - | -
MCITD: 2-methylcitrate dehydratase | 2-Methylcitrate -> Cis-2-Methylaconitate + H2O | cytosol | 4.2.1.79 | - | -
MICITDr: 2-methylisocitrate dehydratase | Cis-2-Methylaconitate + H2O <-> Methylisocitrate | cytosol | 4.2.1.99 | WP_058239249.1 | -
PTA2: Phosphate acetyltransferase | Phosphate + Propanoyl-CoA -> CoA + Propanoyl phosphate | cytosol | 2.3.1.8 | WP_058241013.1 | -
PPAKr: Propionate kinase | ADP + Propanoyl phosphate <-> ATP + Propionate (n-C3:0) | cytosol | 2.7.2.15 | WP_058240578.1 | -
ACCOAL: Acetate-CoA ligase (ADP-forming) | ATP + CoA + Propionate (n-C3:0) -> ADP + Phosphate + Propanoyl-CoA | cytosol | 6.2.1.13 | WP_083499123.1 | -
A5PISO: Arabinose-5-phosphate isomerase | D-Ribulose 5-phosphate <-> D-Arabinose 5-phosphate | cytosol | 5.3.1.13 | WP_058238872.1 or WP_058239364.1 | -
ACM6PH: N-acetylmuramate 6-phosphate hydrolase | N-acetylmuramate 6-phosphate + H2O -> N-Acetyl-D-glucosamine 6-phosphate + D-Lactate | cytosol | 4.2.1.126 | - | -
AGDC: N-acetylglucosamine-6-phosphate deacetylase | N-Acetyl-D-glucosamine 6-phosphate + H2O -> Acetate + D-Glucosamine 6-phosphate | cytosol | 3.5.1.25 | WP_058238728.1 | -
ALCD19: Alcohol dehydrogenase (glycerol) | D-Glyceraldehyde + H+ + NADH <-> Glycerol + NAD+ | cytosol | 1.1.1.72 | WP_058239725.1 or WP_058240367.1 | -
GLYK: Glycerol kinase | ATP + Glycerol -> ADP + Glycerol 3-phosphate + H+ | cytosol | 2.7.1.30 | WP_058240195.1 | -
G3PD2: Glycerol-3-phosphate dehydrogenase (NADP) | Glycerol 3-phosphate + NADP+ <-> Dihydroxyacetone phosphate + H+ + NADPH | cytosol | 1.1.1.94 | WP_058238735.1 | -
ALCD4: Alcohol dehydrogenase (butanol) | NAD+ + Butanol <-> Butanal + H+ + NADH | cytosol | 1.1.1, 1.1.1.- | WP_058240367.1 | -
ALDD4: Aldehyde dehydrogenase (butanal, NAD) | Butanal + H2O + NAD+ -> Butyrate (n-C4:0) + 2 H+ + NADH | cytosol | - | WP_058238542.1 | -
ALDD19xr: Aldehyde dehydrogenase (phenylacetaldehyde, NAD) | H2O + NAD+ + Phenylacetaldehyde <-> 2 H+ + NADH + Phenylacetic acid | cytosol | 1.2.1.5 | WP_058240366.1 or WP_058241154.1 | -
PACCOAL: Phenylacetate-CoA ligase | ATP + CoA + Phenylacetic acid -> AMP + Phenylacetyl-CoA + Diphosphate | cytosol | 6.2.1.30 | WP_058239872.1 | -
ALLTAMH: Allantoate amidohydrolase | Allantoate + 2 H+ + 2 H2O -> CO2 + 2 Ammonium + (-)-Ureidoglycolate | cytosol | 3.5.3.9 | - | -
ARABDI: L-fucose isomerase | D Arabinose <-> D-Ribulose | cytosol | 5.3.1.3 | WP_058239007.1 | -
ARAI: L-arabinose isomerase | L-Arabinose <-> L-Ribulose | cytosol | 5.3.1.4 | - | -
RBK_L1: L-ribulokinase (L-ribulose) | ATP + L-Ribulose -> ADP + H+ + L-Ribulose 5-phosphate | cytosol | 2.7.1.16 | - | -
RBP4E: L-ribulose-phosphate 4-epimerase | L-Ribulose 5-phosphate <-> D-Xylulose 5-phosphate | cytosol | 5.1.3.4 | WP_058238621.1 | -
CDGUNPD: 3,5-cyclic-nucleotide phosphodiesterase | H2O + Cyclic diguanosine monophosphate -> H+ + 5-Phosphoguanylyl(3->5)guanosine | cytosol | - | WP_058240289.1 or WP_058240705.1 or WP_058240731.1 or WP_058241046.1 or WP_083498998.1 | -
CYTDH: Cytidine hydrolase | Cytidine + H2O -> Cytosine + D-Ribose | cytosol | 3.2.2.8 | WP_058240834.1 | -
RBK: Ribokinase | ATP + D-Ribose -> ADP + H+ + Alpha-D-Ribose 5-phosphate | cytosol | 2.7.1.15 | WP_058238782.1 or WP_058239854.1 | -
PPM: Phosphopentomutase | Alpha-D-Ribose 1-phosphate <-> Alpha-D-Ribose 5-phosphate | cytosol | 5.4.2, 5.4.2.2, 5.4.2.7 | WP_058241312.1 | -
DRBK: Deoxyribokinase | ATP + Deoxyribose -> 2-Deoxy-D-ribose 5-phosphate + ADP + H+ | cytosol | 2.7.1.15 | WP_058239854.1 | -
DRPA: Deoxyribose-phosphate aldolase | 2-Deoxy-D-ribose 5-phosphate -> Acetaldehyde + Glyceraldehyde 3-phosphate | cytosol | 4.1.2.4 | WP_058238975.1 | -
ALDD2x: Aldehyde dehydrogenase (acetaldehyde, NAD) | Acetaldehyde + H2O + NAD+ -> Acetate + 2 H+ + NADH | cytosol | 1.2.1.5 | WP_058238084.1 or WP_058238245.1 or WP_058238542.1 or WP_058239299.1 or WP_058239315.1 or WP_058241154.1 | -
PPM2: Phosphopentomutase 2 (deoxyribose) | 2-Deoxy-D-ribose 1-phosphate <-> 2-Deoxy-D-ribose 5-phosphate | cytosol | 5.4.2.7 | WP_058241312.1 | -
DTARTD: D(-)-tartrate dehydratase | D-tartrate -> H2O + Oxaloacetate | cytosol | 4.2.1.81 | WP_058239647.1 | -
FAO4: Fatty acid oxidation (Butanoyl-CoA ) | Butanoyl-CoA + FAD + H2O + NAD+ -> Acetoacetyl-CoA + FADH2 + H+ + NADH | cytosol | - | - | -
FORCT: Formyl-CoA Transferase | Formyl-CoA + Oxalate <-> Formate + Oxalyl-CoA | cytosol | 2.8.3.16 | WP_083498988.1 | -
G2PP: Glycerol-2-phosphate phosphatase | Glycerol 2-phosphate + H2O -> Glycerol + Phosphate | cytosol | 3.1.3.19 | WP_058240201.1 | -
GALCTND: Galactonate dehydratase | D-Galactonate -> 2-Dehydro-3-deoxy-D-galactonate + H2O | cytosol | 4.2.1.6 | WP_058241257.1 | -
DDGALK: 2-dehydro-3-deoxygalactonokinase | 2-Dehydro-3-deoxy-D-galactonate + ATP -> 2-Dehydro-3-deoxy-D-galactonate 6-phosphate + ADP + H+ | cytosol | 2.7.1.58 | WP_058239558.1 | -
GUI1: Glucuronate isomerase (D-glucuronate) | D-Glucuronate <-> D-Fructuronate | cytosol | 5.3.1.12 | WP_058239808.1 | -
GUI2: Glucuronate isomerase (D-galacturonate) | D-Galacturonate <-> D-Tagaturonate | cytosol | 5.3.1.12 | WP_058239808.1 | -
HPYRI: Hydroxypyruvate isomerase | Hydroxypyruvate <-> 2-Hydroxy-3-oxopropanoate | cytosol | 5.3.1.22 | WP_058238530.1 | -
TRSARr: Tartronate semialdehyde reductase | 2-Hydroxy-3-oxopropanoate + H+ + NADH <-> (R)-Glycerate + NAD+ | cytosol | 1.1.1.60 | WP_058238076.1 or WP_058240712.1 | -
HPYRRx: Hydroxypyruvate reductase (NADH) | H+ + Hydroxypyruvate + NADH -> (R)-Glycerate + NAD+ | cytosol | 1.1.1.81 | WP_058238721.1 or WP_058239534.1 or WP_058239811.1 or WP_058241175.1 | -
HPYRRy: Hydroxypyruvate reductase (NADPH) | H+ + Hydroxypyruvate + NADPH -> (R)-Glycerate + NADP+ | cytosol | 1.1.1.81 | WP_058239534.1 | -
INOSR: Ketoinositol reductase | Myo-Inositol + NADP+ <-> H+ + NADPH + 2-Inosose | cytosol | - | WP_058239267.1 or WP_058239345.1 | -
LCADi: Lactaldehyde dehydrogenase | H2O + L-Lactaldehyde + NAD+ -> 2 H+ + L-Lactate + NADH | cytosol | 1.2.1.22 | WP_058238542.1 or WP_058239725.1 or WP_058240366.1 or WP_058241154.1 | -
LCARS: Lacaldehyde reductase (S-propane-1,2-diol forming) | H+ + L-Lactaldehyde + NADH <-> (S)-Propane-1,2-diol + NAD+ | cytosol | 1.1.1.77 | - | -
MLTP3: Maltodextrin phosphorylase (maltoheptaose) | Maltoheptaose + Phosphate <-> D-Glucose 1-phosphate + Maltohexaose | cytosol | 2.4.1.1 | - | -
MLTP1: Maltodextrin phosphorylase (maltopentaose) | Maltopentaose + Phosphate <-> D-Glucose 1-phosphate + Maltotetraose | cytosol | 2.4.1.1 | - | -
MLTP2: Maltodextrin phosphorylase (maltohexaose) | Maltohexaose + Phosphate <-> D-Glucose 1-phosphate + Maltopentaose | cytosol | 2.4.1.1 | - | -
PGMT: Phosphoglucomutase | D-Glucose 1-phosphate <-> D-Glucose 6-phosphate | cytosol | 5.4.2.5 | WP_058239876.1 or WP_058240732.1 | -
MLTG2: Maltodextrin glucosidase (maltotetraose) | H2O + Maltotetraose -> D-Glucose + Maltotriose | cytosol | - | - | -
XYLI2: Xylose isomerase | D-Glucose <-> D-Fructose | cytosol | 5.3.1.5 | - | -
HEX7: Hexokinase (D-fructose:ATP) | ATP + D-Fructose -> ADP + D-Fructose 6-phosphate + H+ | cytosol | 2.7.1.4 | WP_058238727.1 or WP_058239283.1 | -
MLTG1: Maltodextrin glucosidase (maltotriose) | H2O + Maltotriose -> D-Glucose + Maltose | cytosol | 3.2.1.20 | - | -
MMM: Methylmalonyl-CoA mutase | Succinyl-CoA -> (S)-Methylmalonyl-CoA | cytosol | - | WP_058240018.1 | -
MMCD: Methylmalonyl-CoA decarboxylase | H+ + (S)-Methylmalonyl-CoA -> CO2 + Propanoyl-CoA | cytosol | 4.1.1.9 | - | -
MME: Methylmalonyl-CoA epimerase | (R)-Methylmalonyl-CoA <-> (S)-Methylmalonyl-CoA | cytosol | 5.1.99.1 | WP_058239710.1 or WP_058240332.1 | -
MMM2: Methylmalonyl-CoA mutase | Succinyl-CoA -> (R)-Methylmalonyl-CoA | cytosol | 5.4.99.2 | WP_058240018.1 | -
PGLYCP: Phosphoglycolate phosphatase | 2-Phosphoglycolate + H2O -> Glycolate + Phosphate | cytosol | 3.1.3.18 | WP_058239981.1 or WP_058240397.1 or WP_058240503.1 | -
PMANM: Phosphomannomutase | D-Mannose 1-phosphate <-> D-Mannose 6-phosphate | cytosol | 5.4.2.8 | WP_058241471.1 | -
TREH: Alpha,alpha-trehalase | H2O + Trehalose -> 2 D-Glucose | cytosol | 3.2.1.28 | - | -
UDPG4E: UDPglucose 4-epimerase | UDPglucose <-> UDPgalactose | cytosol | 5.1.3.2 | WP_058238859.1 or WP_058238862.1 or WP_058238966.1 or WP_058239298.1 | -
URIH: Uridine hydrolase | H2O + Uridine -> D-Ribose + Uracil | cytosol | 3.2.2.3 | WP_058240834.1 | -
XYLI1: Xylose isomerase | D-Xylose <-> D-Xylulose | cytosol | 5.3.1.5 | - | -
XYLK: Xylulokinase | ATP + D-Xylulose -> ADP + H+ + D-Xylulose 5-phosphate | cytosol | 2.7.1.17 | WP_083498897.1 | -
GGGABADr: Gamma-glutamyl-gamma aminobutyric acid dehydrogenase | Gamma-glutamyl-gamma-butyraldehyde + H2O + NADP+ <-> Gamma-glutamyl-gamma aminobutyric acid + 2 H+ + NADPH | cytosol | 1.2.1.- | WP_058239299.1 or WP_058241154.1 | -
GGGABAH: Gamma-glutamyl-gamma-aminobutyric acid hydrolase | Gamma-glutamyl-gamma aminobutyric acid + H2O -> 4-Aminobutanoate + L-Glutamate | cytosol | 3.5.1.94 | WP_058240118.1 | -
GGPTRCS: Gamma glutamyl putrescine synthase | ATP + L-Glutamate + Putrescine -> ADP + Gamma-glutamyl-putrescine + H+ + Phosphate | cytosol | 6.3.1.11 | WP_058240530.1 or WP_058240532.1 | -
GGPTRCO: Gamma glutamyl putrescine oxidase | Gamma-glutamyl-putrescine + H2O + O2 -> Gamma-glutamyl-gamma-butyraldehyde + Hydrogen peroxide + Ammonium | cytosol | - | WP_058240529.1 | -

Genes: WP_058239534.1, WP_058238229.1, WP_058238872.1, WP_058239364.1, WP_083499123.1, WP_058238728.1, WP_058239725.1, WP_058240367.1, WP_058240366.1, WP_058241154.1, WP_058238084.1, WP_058238245.1, WP_058238542.1, WP_058239299.1, WP_058239315.1, WP_058239007.1, WP_058240289.1, WP_058240705.1, WP_058240731.1, WP_058241046.1, WP_083498998.1, WP_058240834.1, WP_058239558.1, WP_058238222.1, WP_058239854.1, WP_058238975.1, WP_058239647.1, WP_083498988.1, WP_058240201.1, WP_058238735.1, WP_058241257.1, WP_058240118.1, WP_058240529.1, WP_058240530.1, WP_058240532.1, WP_058240195.1, WP_058238331.1, WP_058239808.1, WP_058238727.1, WP_058239283.1, WP_058238530.1, WP_058238721.1, WP_058239811.1, WP_058241175.1, WP_058239267.1, WP_058239345.1, WP_058238133.1, WP_058239249.1, WP_058239710.1, WP_058240332.1, WP_058240018.1, WP_058239872.1, WP_058239981.1, WP_058240397.1, WP_058240503.1, WP_058239876.1, WP_058240732.1, WP_058241471.1, WP_058240578.1, WP_058241312.1, WP_058241013.1, WP_058238782.1, WP_058238621.1, WP_058238076.1, WP_058240712.1, WP_058238859.1, WP_058238862.1, WP_058238966.1, WP_058239298.1, WP_083498897.1